Gut microbiome atlas model msp_2015: Terpenoid backbone biosynthesis
Organism: unclassified Phascolarctobacterium (metagenomic species pangenome msp_2015)
13 reactions.
The model file names no subsystems; reactions are grouped by the subsystem or pathway that their identifiers have in BiGG, VMH, KEGG or MetaCyc, so a group may be only a fragment of its pathway.

1. (R)-Mevalonate:NAD+ oxidoreductase (CoA-acetylating), EC 1.1.1.88
   2 NAD + CoA + Mevalonic acid ⇌ 2 NADH + 2 H+ + HMG-CoA  (cytosol)

2. ATP:(R)-5-phosphomevalonate phosphotransferase, EC 2.7.4.2
   ATP + 5-phosphomevalonate ⇌ ADP + 5-diphosphomevalonate  (cytosol)

3. ATP:(R)-5-diphosphomevalonate carboxy-lyase (dehydrating), EC 4.1.1.33
   ATP + 5-diphosphomevalonate → ADP + Phosphate + CO2 + Isopentenyldiphosphate  (cytosol)

4. Isopentenyl-diphosphate delta3-delta2-isomerase, EC 5.3.3.2
   Isopentenyldiphosphate ⇌ DMAPP  (cytosol)

5. Dimethylallyl-diphosphate:isopentenyl-diphosphate, EC 2.5.1.1, 2.5.1.10, 2.5.1.29
   Isopentenyldiphosphate + DMAPP → PPi + Geranyldiphosphate  (cytosol)

6. Geranyl-diphosphate:isopentenyl-diphosphate geranyltrans-transferase, EC 2.5.1.1, 2.5.1.10, 2.5.1.29
   Isopentenyldiphosphate + Geranyldiphosphate → PPi + Farnesyldiphosphate  (cytosol)

7. decaprenyl synthase, EC 2.5.1.91
   7 Isopentenyldiphosphate + Farnesyldiphosphate → 7 PPi + all trans Decaprenyl diphosphate  (cytosol)

8. di-trans,poly-cis-Decaprenyl-diphosphate:isopentenyl-diphosphate, EC 2.5.1.31
   7 Isopentenyldiphosphate + trans,trans,cis-Geranylgeranyl diphosphate → 7 PPi + Bactoprenyl diphosphate  (cytosol)

9. CTP: 2-C-Methyl-D-erythritol 4-phosphate cytidylyltransferase, EC 2.7.7.60
   CTP + 2-C-methyl-D-erythritol4-phosphate ⇌ PPi + 4--cytidine5-diphospho-2-C-methyl-D-erythritol  (cytosol)

10. ATP: 4-(Cytidine 5'-diphospho)-2-C-methyl-D-erythritol, EC 2.7.1.148
   ATP + 4--cytidine5-diphospho-2-C-methyl-D-erythritol ⇌ ADP + 2-phospho-4--cytidine5-diphospho-2-C-methyl-D-erythritol  (cytosol)

11. 2-Phospho-4-(cytidine 5'-diphospho)-2-C-methyl-D-erythritol, EC 4.6.1.12
   CMP + 2-C-methyl-D-erythritol2-4-cyclodiphosphate → 2-phospho-4--cytidine5-diphospho-2-C-methyl-D-erythritol  (cytosol)

12. isopentenyl-diphosphate:NAD(P)+ oxidoreductase, EC 1.17.1.2
   NADPH + H+ + 1-Hydroxy-2-methyl-2-butenyl 4-diphosphate → H2O + NADP + Isopentenyldiphosphate  (cytosol)

13. 1-hydroxy-2-methyl-2-(E)-butenyl 4-diphosphate reductase (dmpp), EC 1.17.1.2
   NADH + H+ + 1-Hydroxy-2-methyl-2-butenyl 4-diphosphate → H2O + NAD + DMAPP  (cytosol)